# Aminoacyl-tRNA biosynthesis - Vibrio natriegens
KEGG pathway vna00970
Organism: Vibrio natriegens (Prokaryotes > Bacteria > other Gammaproteobacteria > Vibrio)
Derived from the reference map by orthology, which does not show that the pathway is active here.
Only part of this genome's gene assignments is listed here.
Class: Genetic Information Processing > Translation

Reactions:
L-Tyrosine => L-Tyrosyl-tRNA(Tyr). ATP + L-Tyrosine + tRNA(Tyr) <=> AMP + Diphosphate + L-Tyrosyl-tRNA(Tyr) (R02918, EC 6.1.1.1). Catalysed by tyrosyl-tRNA synthetase: PN96_01575, PN96_17450.
L-Alanine => L-Alanyl-tRNA. ATP + L-Alanine + tRNA(Ala) <=> AMP + Diphosphate + L-Alanyl-tRNA (R03038, EC 6.1.1.7). Catalysed by alanyl-tRNA synthetase: PN96_01140, PN96_04905, PN96_10445.
L-Arginine => L-Arginyl-tRNA(Arg). ATP + L-Arginine + tRNA(Arg) <=> AMP + Diphosphate + L-Arginyl-tRNA(Arg) (R03646, EC 6.1.1.19). Catalysed by arginyl-tRNA synthetase: PN96_09220.
L-Asparagine => L-Asparaginyl-tRNA(Asn). ATP + L-Asparagine + tRNA(Asn) <=> AMP + Diphosphate + L-Asparaginyl-tRNA(Asn) (R03648, EC 6.1.1.22). Catalysed by asparaginyl-tRNA synthetase: PN96_04220.
L-Cysteine => L-Cysteinyl-tRNA(Cys). ATP + L-Cysteine + tRNA(Cys) <=> AMP + Diphosphate + L-Cysteinyl-tRNA(Cys) (R03650, EC 6.1.1.16). Catalysed by cysteinyl-tRNA synthetase: PN96_07740.
L-Glutamine => Glutaminyl-tRNA. ATP + L-Glutamine + tRNA(Gln) <=> AMP + Diphosphate + Glutaminyl-tRNA (R03652, EC 6.1.1.18). Catalysed by glutaminyl-tRNA synthetase: PN96_09355.
Glycine => Glycyl-tRNA(Gly). ATP + Glycine + tRNA(Gly) <=> AMP + Diphosphate + Glycyl-tRNA(Gly) (R03654, EC 6.1.1.14). Catalysed by glycyl-tRNA synthetase alpha chain: PN96_13280; glycyl-tRNA synthetase beta chain: PN96_13285.
L-Histidine => L-Histidyl-tRNA(His). ATP + L-Histidine + tRNA(His) <=> AMP + Diphosphate + L-Histidyl-tRNA(His) (R03655, EC 6.1.1.21). Catalysed by histidyl-tRNA synthetase: PN96_10465.
L-Isoleucine => L-Isoleucyl-tRNA(Ile). ATP + L-Isoleucine + tRNA(Ile) <=> AMP + Diphosphate + L-Isoleucyl-tRNA(Ile) (R03656, EC 6.1.1.5). Catalysed by isoleucyl-tRNA synthetase: ileS (PN96_10875).
L-Leucine => L-Leucyl-tRNA. ATP + L-Leucine + tRNA(Leu) <=> AMP + Diphosphate + L-Leucyl-tRNA (R03657, EC 6.1.1.4). Catalysed by leucyl-tRNA synthetase: leuS (PN96_09895).
L-Lysine => L-Lysyl-tRNA. ATP + L-Lysine + tRNA(Lys) <=> AMP + Diphosphate + L-Lysyl-tRNA (R03658, EC 6.1.1.6). Catalysed by lysyl-tRNA synthetase, class II: lysS (PN96_10965).
L-Methionine => L-Methionyl-tRNA. ATP + L-Methionine + tRNA(Met) <=> AMP + Diphosphate + L-Methionyl-tRNA (R03659, EC 6.1.1.10). Catalysed by methionyl-tRNA synthetase: metG (PN96_03430).
L-Methionyl-tRNA + 10-Formyltetrahydrofolate <=> Tetrahydrofolate + N-Formylmethionyl-tRNA (R03940, EC 2.1.2.9). Catalysed by methionyl-tRNA formyltransferase: fmt (PN96_13540).
L-Phenylalanine => L-Phenylalanyl-tRNA(Phe). ATP + L-Phenylalanine + tRNA(Phe) <=> AMP + Diphosphate + L-Phenylalanyl-tRNA(Phe) (R03660, EC 6.1.1.20). Catalysed by phenylalanyl-tRNA synthetase alpha chain: PN96_07160; phenylalanyl-tRNA synthetase beta chain: pheT (PN96_07155).
L-Proline => L-Prolyl-tRNA(Pro). ATP + L-Proline + tRNA(Pro) <=> AMP + Diphosphate + L-Prolyl-tRNA(Pro) (R03661, EC 6.1.1.15). Catalysed by prolyl-tRNA synthetase: PN96_02195.
L-Serine => L-Seryl-tRNA(Ser). ATP + L-Serine + tRNA(Ser) <=> AMP + Diphosphate + L-Seryl-tRNA(Ser) (R03662, EC 6.1.1.11). Catalysed by seryl-tRNA synthetase: PN96_07920.
L-Threonine => L-Threonyl-tRNA(Thr). ATP + L-Threonine + tRNA(Thr) <=> AMP + Diphosphate + L-Threonyl-tRNA(Thr) (R03663, EC 6.1.1.3). Catalysed by threonyl-tRNA synthetase: thrS (PN96_07185).
L-Tryptophan => L-Tryptophanyl-tRNA(Trp). ATP + L-Tryptophan + tRNA(Trp) <=> AMP + Diphosphate + L-Tryptophanyl-tRNA(Trp) (R03664, EC 6.1.1.2). Catalysed by tryptophanyl-tRNA synthetase: PN96_14610.
L-Valine => L-Valyl-tRNA(Val). ATP + L-Valine + tRNA(Val) <=> AMP + Diphosphate + L-Valyl-tRNA(Val) (R03665, EC 6.1.1.9). Catalysed by valyl-tRNA synthetase: PN96_00605.
L-Aspartate => L-Aspartyl-tRNA(Asp). tRNA(Asp) + L-Aspartate + ATP <=> L-Aspartyl-tRNA(Asp) + Diphosphate + AMP (R05577, EC 6.1.1.12). Catalysed by aspartyl-tRNA synthetase: PN96_08190.
L-Glutamate => L-Glutamyl-tRNA(Glu). tRNA(Glu) + L-Glutamate + ATP <=> L-Glutamyl-tRNA(Glu) + Diphosphate + AMP (R05578, EC 6.1.1.17). Catalysed by glutamyl-tRNA synthetase: PN96_09645.
L-Serine => L-Seryl-tRNA(Sec). ATP + L-Serine + tRNA(Sec) <=> AMP + Diphosphate + L-Seryl-tRNA(Sec) (R08218, EC 6.1.1.11). Catalysed by seryl-tRNA synthetase: PN96_07920.

Other genes on the map:
PN96_00755: tRNA-Phe [K14231]
PN96_10690: tRNA-Trp [K14235]
PN96_08850: tRNA-Tyr [K14236]
PN96_08855: tRNA-Tyr [K14236]
